Organism: Eragrostis tef

Inferred computationally, by protein orthology, from the curated rice pathway; names of forms and residue numbers follow that pathway's proteins.

Steps, following the curated links (steps without a link are placed after those that make their inputs):

Step 1: O2+L-aspartate->H2O2+iminoaspartate
Inputs: L-Asp [cytosol] + O2 [cytosol]
Outputs: iminoaspartate [cytoplasm] + H2O2 [cytosol]
Enzyme or catalyst: Homologues of L-aspartate oxidase 1 (LOC_OS02G04170.1) [cytosol], oxidoreductase activity, acting on the CH-NH2 group of donors, oxygen as acceptor (EC 1.4.3)
Where:
  L-Asp = L-aspartate(1-)
  iminoaspartate = iminoaspartic acid
  Homologues of L-aspartate oxidase 1 (LOC_OS02G04170.1) = any of Et_1B_012682, Et_1A_007889
Leads to: step 2

Step 2: iminoaspartate+dihydroxy-acetone-phosphate->quinolinate+H2O+phosphate
Inputs: iminoaspartate [cytoplasm] + DHAP [cytosol]
Outputs: 2 H2O [cytosol] + Pi [cytosol] + QUIN [cytosol]
Enzyme or catalyst: Et_10A_000643 [cytosol], quinolinate synthetase A activity
Where:
  DHAP = glycerone phosphate(2-)
  QUIN = quinolinate(2-)
Leads to: step 3

Step 3: Nicotinate-nucleotide pyrophosphorylase (carboxylating)
Inputs: PRPP + QUIN
Outputs: CO2 + PPi + NAMN
Takes place in: cytosol
Enzyme or catalyst: Et_2A_015791, nicotinate-nucleotide diphosphorylase (carboxylating) activity (EC 2.4.2.19)
Where:
  PRPP = 5-O-phosphonato-alpha-D-ribofuranosyl diphosphate(5-)
  NAMN = nicotinate D-ribonucleotide(2-)

Step 4: NAD(+) synthetase (glutamine-hydrolysing)
Inputs: ATP + H2O + L-Gln + NAAD
Outputs: AMP + L-Glu + NAD+ + PPi
Takes place in: cytosol
Enzyme or catalyst: Homologues of glutamine-dependent NAD (LOC_OS07G07260.1), NAD+ synthase (glutamine-hydrolyzing) activity (EC 6.3.5.1)
Where:
  L-Gln = L-glutamine zwitterion
  NAAD = deamido-NAD(2-)
  L-Glu = L-glutamate(1-)
  Homologues of glutamine-dependent NAD (LOC_OS07G07260.1) = any of Et_5B_043647, Et_5A_040968

Members (6): Et_10A_000643, Et_1A_007889, Et_1B_012682, Et_2A_015791, Et_5A_040968, Et_5B_043647

Name of the pathway: NAD biosynthesis I (from aspartate)
Plant Reactome R-ETE-1119384

Part of: Cofactor biosyntheses